Notch signaling pathway - Apis laboriosa (Himalayan honeybee)
KEGG pathway alab04330
Organism: Apis laboriosa (Himalayan honeybee) (Eukaryotes > Animals > Insects > Hymenoptera)
Projected from a reference pathway through KEGG orthologs, so not all of it need apply to this organism.
Class: Environmental Information Processing > Signal transduction

The Notch signaling pathway is an evolutionarily conserved, intercellular signaling mechanism essential for proper embryonic development in all metazoan organisms in the Animal kingdom. The Notch proteins (Notch1-Notch4 in vertebrates) are single-pass receptors that are activated by the Delta (or Delta-like) and Jagged/Serrate families of membrane-bound ligands. They are transported to the plasma membrane as cleaved, but otherwise intact polypeptides. Interaction with ligand leads to two additional proteolytic cleavages that liberate the Notch intracellular domain (NICD) from the plasma membrane. The NICD translocates to the nucleus, where it forms a complex with the DNA binding protein CSL, displacing a histone deacetylase (HDAc)-co-repressor (CoR) complex from CSL. Components of an activation complex, such as MAML1 and histone acetyltransferases (HATs), are recruited to the NICD-CSL complex, leading to the transcriptional activation of Notch target genes.

Interactions and regulation (reference wiring, genes placed by orthology):
  fng activates and inhibits N.
  N activates dx.
  N is linked to Su(H) via Notch intracellular domain.
  Su(H) binds Bx42.
  Su(H) induces expression of Hey.
  Delta activates N.
  Ser activates and inhibits N.
  Tace activates N.
  numb inhibits N.
  The complex of aph-1 + Psn + pen-2 + Nct activates N.
  The complex of KAT2A/122717703 [EP300] + mam activates Su(H).
  dsh inhibits N.
  122710446 [SPEN] inhibits Su(H).
  The complex of HDAC1 + CtBP inhibits Su(H).
  The complex of HDAC1 + gro/122719331 [GRO]/122719377 [GRO] inhibits Su(H).
  The complex of HDAC1 + 122710772 [CIR] inhibits Su(H).

Genes:
  Delta (122718006): neurogenic locus protein delta [K06051]
  Ser (122715144): protein jagged-1 [K06052]
  fng (122718255): fringe glycosyltransferase [K05948; EC 2.4.1.222]
  N (122712428): neurogenic locus Notch protein [K02599]
  Su(H) (122715159): suppressor of hairless protein [K06053]
  Hey (122711935): hairy/enhancer-of-split related with YRPW motif protein [K09091]
  dsh (122716198): segment polarity protein dishevelled homolog DVL-3 isoform X1 [K02353]
  numb (122714645): protein numb isoform X1 [K06057]
  dx (122717086): protein deltex [K06058; EC 2.3.2.27]
  Tace (122717424): ADAM 17-like protease [K06059; EC 3.4.24.86]
  Psn (122715347): presenilin-1 [K04505; EC 3.4.23.-]
  pen-2 (122720896): gamma-secretase subunit pen-2 [K06170]
  Nct (122720906): nicastrin isoform X1 [K06171]
  aph-1 (122712441): gamma-secretase subunit Aph-1 [K06172]
  mam (122718958): neurogenic protein mastermind isoform X1 [K06061]
  122717703: histone lysine acetyltransferase CREBBP isoform X1 [K04498; EC 2.3.1.48]
  KAT2A (122717679): histone acetyltransferase KAT2A [K06062; EC 2.3.1.48]
  Bx42 (122717472): puff-specific protein Bx42 [K06063]
  CtBP (122710469): C-terminal-binding protein isoform X1 [K04496; EC 1.1.1.428]
  gro (122719134): protein groucho isoform X1 [K04497]
  122719331: protein groucho-like isoform X1 [K04497]
  122719377: protein groucho-like isoform X1 [K04497]
  122710772: corepressor interacting with RBPJ 1 [K06066]
  122710446: LOW QUALITY PROTEIN: protein split ends-like [K25100]
  HDAC1 (122713498): histone deacetylase HDAC1 [K06067; EC 3.5.1.98]
